Phosphatidylinositol signaling pathway in Calcarius ornatus

Class: Signal transduction. Proteins placed by automatic annotation (unreviewed entries).

Member. Genes: Inpp4b (CALORN_R02764, A0A852A1H7)
  1D-myo-inositol 3,4-bisphosphate + H2O = 1D-myo-inositol 3-phosphate + phosphate [RHEA:43388]
Member. Genes: Inpp4a (CALORN_R04485, A0A851ZP17)
  1D-myo-inositol 3,4-bisphosphate + H2O = 1D-myo-inositol 3-phosphate + phosphate [RHEA:43388]
  1D-myo-inositol 1,3,4-trisphosphate + H2O = 1D-myo-inositol 1,3-bisphosphate + phosphate [RHEA:43392]
